UMP biosynthesis via de novo pathway in Thermococcus paralvinellae

Class: Pyrimidine metabolism. Proteins placed by automatic annotation (unreviewed entries).

Sub-pathway: (S)-dihydroorotate from bicarbonate
Step 1 of 3: carbamoyl-phosphate synthase (glutamine-hydrolyzing) (EC 6.3.5.5); glutaminase (EC 3.5.1.2). Genes: carA (TES1_0500, W0I1K3)
  hydrogencarbonate + L-glutamine + 2 ATP + H2O = carbamoyl phosphate + L-glutamate + 2 ADP + phosphate + 2 H(+) [RHEA:18633]
  L-glutamine + H2O = L-glutamate + NH4(+) [RHEA:15889]
Step 1 of 3: carbamoyl-phosphate synthase (glutamine-hydrolyzing) (EC 6.3.5.5); carbamoyl-phosphate synthase (ammonia) (EC 6.3.4.16). Genes: carB (TES1_0501, W0I618)
  hydrogencarbonate + L-glutamine + 2 ATP + H2O = carbamoyl phosphate + L-glutamate + 2 ADP + phosphate + 2 H(+) [RHEA:18633]
  hydrogencarbonate + NH4(+) + 2 ATP = carbamoyl phosphate + 2 ADP + phosphate + 2 H(+) [RHEA:18029]
